A KEGG organism pathway
Organism: Xanthomonas hyacinthi (Prokaryotes > Bacteria > other Gammaproteobacteria > Xanthomonas)
Derived from the reference map by orthology, which does not show that the pathway is active here.
Only part of this genome's gene assignments is listed here.

Reactions:
3-[(3aS,4S,5R,7aS)-5-Hydroxy-7a-methyl-1-oxooctahydro-1H-inden-4-yl]-3-oxopropanoyl-CoA => Acetyl-CoA + (3aS,4S,5R,7aS)-5-Hydroxy-7a-methyl-1-oxooctahydro-1H-indene-4-carboxyl-CoA. 3-[(3aS,4S,5R,7aS)-5-Hydroxy-7a-methyl-1-oxooctahydro-1H-inden-4-yl]-3-oxopropanoyl-CoA + CoA <=> (3aS,4S,5R,7aS)-5-Hydroxy-7a-methyl-1-oxooctahydro-1H-indene-4-carboxyl-CoA + Acetyl-CoA (R13479, EC 2.3.1.16). Catalysed by acetyl-CoA acyltransferase: FZ025_18650.
9-Carboxy-6-methyl-3,7-dioxononanoyl-CoA => Acetyl-CoA + 7-Carboxy-4-methyl-5-oxoheptanoyl-CoA. 9-Carboxy-6-methyl-3,7-dioxononanoyl-CoA + CoA <=> 7-Carboxy-4-methyl-5-oxoheptanoyl-CoA + Acetyl-CoA (R13483, EC 2.3.1.16). Catalysed by acetyl-CoA acyltransferase: FZ025_18650.
3,24-Dioxocholest-4-en-26-oyl-CoA => Propanoyl-CoA + 3-Oxochol-4-en-24-oyl-CoA. 3,24-Dioxocholest-4-en-26-oyl-CoA + CoA <=> 3-Oxochol-4-en-24-oyl-CoA + Propanoyl-CoA (R13467, EC 2.3.1.16). Catalysed by acetyl-CoA acyltransferase: FZ025_18650.
3,22-Dioxochol-4-en-24-oyl-CoA => Acetyl-CoA + 3-Oxopregnene-20-carboxyl-CoA. 3,22-Dioxochol-4-en-24-oyl-CoA + CoA <=> 3-Oxopregnene-20-carboxyl-CoA + Acetyl-CoA (R13471, EC 2.3.1.16). Catalysed by acetyl-CoA acyltransferase: FZ025_18650.

This pathway is Steroid degradation - Xanthomonas hyacinthi.
KEGG pathway xhy00984
Class: Metabolism > Xenobiotics biodegradation and metabolism
